A KEGG organism pathway
Organism: Aeromicrobium wangtongii (Prokaryotes > Bacteria > Actinomycetota > Aeromicrobium)
Projected from a reference pathway through KEGG orthologs, so not all of it need apply to this organism.

## Reactions
  5-Aminopentanoate <=> 5-Oxopentanoate. 5-Aminopentanoate + 2-Oxoglutarate <=> 5-Oxopentanoate + L-Glutamate (R02274, EC 2.6.1.48). Catalysed by 4-aminobutyrate aminotransferase / (S)-3-amino-2-methylpropionate transaminase / 5-aminovalerate transaminase: gabT (NQV15_00795).
  5-Oxopentanoate <=> Glutarate. 5-Oxopentanoate + NAD+ + H2O <=> Glutarate + NADH + H+ (R02401, EC 1.2.1.20). Catalysed by succinate-semialdehyde dehydrogenase / glutarate-semialdehyde dehydrogenase: NQV15_00785, NQV15_00790, NQV15_04030, NQV15_14740.
  (S)-2-Hydroxyglutarate => 2-Oxoglutarate. (S)-2-Hydroxyglutarate + Quinone <=> 2-Oxoglutarate + Hydroquinone (R12217, EC 1.1.5.13). Catalysed by (S)-2-hydroxyglutarate dehydrogenase: lhgO (NQV15_01065).
  Glutaryl-CoA => Crotonoyl-CoA. Glutaryl-CoA + Electron-transferring flavoprotein <=> Crotonoyl-CoA + Reduced electron-transferring flavoprotein + CO2 (R02488, EC 1.3.8.6). Catalysed by glutaryl-CoA dehydrogenase: NQV15_09735.
  Crotonoyl-CoA => (S)-3-Hydroxybutanoyl-CoA. (S)-3-Hydroxybutanoyl-CoA <=> Crotonoyl-CoA + H2O (R03026, EC 4.2.1.17). Catalysed by enoyl-CoA hydratase: NQV15_00260, NQV15_12965; 3-hydroxyacyl-CoA dehydrogenase / enoyl-CoA hydratase / 3-hydroxybutyryl-CoA epimerase: NQV15_17690.
  (S)-3-Hydroxybutanoyl-CoA <=> Acetoacetyl-CoA. (S)-3-Hydroxybutanoyl-CoA + NAD+ <=> Acetoacetyl-CoA + NADH + H+ (R01975, EC 1.1.1.35). Catalysed by 3-hydroxyacyl-CoA dehydrogenase / enoyl-CoA hydratase / 3-hydroxybutyryl-CoA epimerase: NQV15_17690.
  Acetoacetyl-CoA => Acetyl-CoA. 2 Acetyl-CoA <=> CoA + Acetoacetyl-CoA (R00238, EC 2.3.1.9). Catalysed by acetyl-CoA C-acetyltransferase: NQV15_05180, NQV15_08300, NQV15_13015, NQV15_16220, NQV15_16770, NQV15_16855, NQV15_16860, NQV15_17165, NQV15_17695.
  L-Lysine <=> D-Lysine (R00460, EC 5.1.1.10). Catalysed by amino-acid racemase: NQV15_12500.
  Enzyme N6-(dihydrolipoyl)lysine => Enzyme N6-(lipoyl)lysine. Enzyme N6-(dihydrolipoyl)lysine + NAD+ <=> Enzyme N6-(lipoyl)lysine + NADH + H+ (R07618, EC 1.8.1.4). Catalysed by dihydrolipoyl dehydrogenase: lpdA (NQV15_06665).

This pathway is Lysine degradation - Aeromicrobium wangtongii.
KEGG pathway awn00310
Class: Metabolism > Amino acid metabolism
